A KEGG organism pathway
Organism: Malaciobacter molluscorum (Prokaryotes > Bacteria > Campylobacterota > Malaciobacter)
Projected from a reference pathway through KEGG orthologs, so not all of it need apply to this organism.

[Reactions]
  L-Asparagine => L-Aspartate. L-Asparagine + H2O <=> L-Aspartate + Ammonia (R00485, EC 3.5.1.1). Catalysed by L-asparaginase: AMOL_0904, ansB (AMOL_2524).
  Glycine <=> L-Serine. 5,10-Methylenetetrahydrofolate + Glycine + H2O <=> Tetrahydrofolate + L-Serine (R00945, EC 2.1.2.1). Catalysed by glycine hydroxymethyltransferase: glyA2 (AMOL_0035), glyA1 (AMOL_0759).

The pathway described above: Cyanoamino acid metabolism - Malaciobacter molluscorum
KEGG pathway amol00460
Class: Metabolism > Metabolism of other amino acids
